# LOC104825748 targets

Organism: Tarenaya hassleriana
Source: PlantRegMap
Method: promoter motif matches that lie in conserved elements or pass the FunTFBS conservation filter

Targets with a functional binding site (FunTFBS) (51):
LOC104826351, LOC104806542, LOC104817671, LOC104825134, LOC104806473, LOC104820494, LOC104826656, LOC104801497, LOC104825838, LOC104824279, LOC104826413, LOC104802013, LOC104808633, LOC104816773, LOC104803169, LOC104825841, LOC104810870, LOC104809217, LOC104812579, LOC104811444, LOC104813007, LOC104810321, LOC104821760, LOC104798966, LOC104800644,
LOC104802778, LOC104817944, LOC104811040, LOC104801618, LOC104825154, LOC104803948, LOC104813700, LOC104813009, LOC104821738, LOC104826065, LOC104808614, LOC104822948, LOC104816837, LOC104824163, LOC104823259, LOC104827718, LOC104816725, LOC104802748, LOC104817980, LOC104801360, LOC104813570, LOC104813345, LOC104824945, LOC104808611, LOC104799605,
LOC104804183

Targets with a motif in a conserved element (107):
LOC104798794, LOC104799284, LOC104799431, LOC104799438, LOC104800092, LOC104800138, LOC104800287, LOC104800657, LOC104800859, LOC104800862, LOC104801142, LOC104801177, LOC104801372, LOC104801545, LOC104801756, LOC104802367, LOC104802435, LOC104802727, LOC104803072, LOC104803324, LOC104803552, LOC104803579, LOC104803622, LOC104803811, LOC104804149,
LOC104804662, LOC104804690, LOC104804895, LOC104805180, LOC104805213, LOC104805355, LOC104805432, LOC104805445, LOC104805937, LOC104806565, LOC104806662, LOC104807660, LOC104808059, LOC104808066, LOC104808215, LOC104808499, LOC104808618, LOC104809004, LOC104809334, LOC104809518, LOC104809725, LOC104809983, LOC104810740, LOC104810820, LOC104811230,
LOC104811273, LOC104811470, LOC104811721, LOC104811909, LOC104812126, LOC104812762, LOC104813087, LOC104813168, LOC104813847, LOC104814165, LOC104814179, LOC104815297, LOC104815735, LOC104816275, LOC104816380, LOC104816684, LOC104817174, LOC104817404, LOC104817431, LOC104817433, LOC104817524, LOC104818033, LOC104818855, LOC104819168, LOC104819372,
LOC104820335, LOC104820342, LOC104821856, LOC104822103, LOC104822404, LOC104822424, LOC104823491, LOC104823990, LOC104824248, LOC104824329, LOC104824506, LOC104824587, LOC104824598, LOC104824621, LOC104824948, LOC104825622, LOC104825623, LOC104825633, LOC104825645, LOC104825700, LOC104825852, LOC104825974, LOC104826181, LOC104826182, LOC104826284,
LOC104826330, LOC104826493, LOC104826523, LOC104826859, LOC104826983, LOC104827657, TRNAP-AGG

Product: probable WRKY transcription factor 7
